A KEGG organism pathway
Organism: Halostagnicola larsenii (Prokaryotes > Archaea > Methanobacteriota > Halostagnicola)
Genes are placed on KEGG's reference pathway by orthology. The organism may not use every step.

Reaction sequence 1 (genes listed for only part of it):
(1) Glycine + NAD+ => ADP-5-ethyl-4-methylthiazole-2-carboxylate. NAD+ + Glycine + Hydrogen sulfide <=> Nicotinamide + ADP-5-ethyl-4-methylthiazole-2-carboxylate + 3 H2O (R12026, EC 2.4.2.59). Catalysed by sulfide-dependent adenosine diphosphate thiazole synthase: HALLA_10200.
(2) ADP-5-ethyl-4-methylthiazole-2-carboxylate => 2-(2-Carboxy-4-methylthiazol-5-yl)ethyl phosphate. Reaction R10711. No gene is listed for this step.
(3) New starting compound: Aminoimidazole ribotide => 4-Amino-2-methyl-5-(phosphooxymethyl)pyrimidine. Aminoimidazole ribotide + S-Adenosyl-L-methionine <=> 4-Amino-2-methyl-5-(phosphooxymethyl)pyrimidine + 5'-Deoxyadenosine + L-Methionine + Formate + CO (R03472, EC 4.1.99.17). Catalysed by phosphomethylpyrimidine synthase: HALLA_07920.
(4) 4-Amino-2-methyl-5-(phosphooxymethyl)pyrimidine => 4-Amino-5-hydroxymethyl-2-methylpyrimidine diphosphate. ATP + 4-Amino-2-methyl-5-(phosphooxymethyl)pyrimidine <=> ADP + 4-Amino-5-hydroxymethyl-2-methylpyrimidine diphosphate (R04509, EC 2.7.4.7). Catalysed by hydroxymethylpyrimidine kinase / phosphomethylpyrimidine kinase / thiamine-phosphate diphosphorylase: HALLA_17735.
(5) 4-Amino-5-hydroxymethyl-2-methylpyrimidine diphosphate + 2-(2-Carboxy-4-methylthiazol-5-yl)ethyl phosphate => Thiamin monophosphate. 4-Amino-5-hydroxymethyl-2-methylpyrimidine diphosphate + 2-(2-Carboxy-4-methylthiazol-5-yl)ethyl phosphate <=> Thiamin monophosphate + Diphosphate + CO2 (R10712, EC 2.5.1.3). Catalysed by thiamine-phosphate pyrophosphorylase: HALLA_05315; hydroxymethylpyrimidine kinase / phosphomethylpyrimidine kinase / thiamine-phosphate diphosphorylase: HALLA_17735.
(6) Thiamin monophosphate => Thiamin diphosphate. ATP + Thiamin monophosphate <=> ADP + Thiamin diphosphate (R00617, EC 2.7.4.16). Catalysed by thiamine-monophosphate kinase: HALLA_17810.

Reaction sequence 2:
(1) 5-(2-Hydroxyethyl)-4-methylthiazole => 4-Methyl-5-(2-phosphooxyethyl)thiazole. ATP + 5-(2-Hydroxyethyl)-4-methylthiazole <=> ADP + 4-Methyl-5-(2-phosphooxyethyl)thiazole (R04448, EC 2.7.1.50). Catalysed by hydroxyethylthiazole kinase: HALLA_05320.
(2) New starting compound: 4-Amino-5-hydroxymethyl-2-methylpyrimidine => 4-Amino-2-methyl-5-(phosphooxymethyl)pyrimidine. ATP + 4-Amino-5-hydroxymethyl-2-methylpyrimidine <=> ADP + 4-Amino-2-methyl-5-(phosphooxymethyl)pyrimidine (R03471, EC 2.7.1.49). Catalysed by hydroxymethylpyrimidine kinase / phosphomethylpyrimidine kinase / thiamine-phosphate diphosphorylase: HALLA_17735.
(3) 4-Amino-2-methyl-5-(phosphooxymethyl)pyrimidine => 4-Amino-5-hydroxymethyl-2-methylpyrimidine diphosphate. Reaction R04509 (HALLA_17735), as in step 4 of reaction sequence 1.
(4) 4-Amino-5-hydroxymethyl-2-methylpyrimidine diphosphate + 4-Methyl-5-(2-phosphooxyethyl)thiazole => Thiamin monophosphate. 4-Amino-5-hydroxymethyl-2-methylpyrimidine diphosphate + 4-Methyl-5-(2-phosphooxyethyl)thiazole <=> Diphosphate + Thiamin monophosphate (R03223, EC 2.5.1.3). Catalysed by thiamine-phosphate pyrophosphorylase: HALLA_05315; hydroxymethylpyrimidine kinase / phosphomethylpyrimidine kinase / thiamine-phosphate diphosphorylase: HALLA_17735.

Further reactions:
  Adenylyl-[sulfur-carrier protein] => Thiocarboxy-[sulfur-carrier protein]. [Enzyme]-S-sulfanylcysteine + Adenylyl-[sulfur-carrier protein] + Reduced acceptor <=> AMP + Thiocarboxy-[sulfur-carrier protein] + [Enzyme]-cysteine + Acceptor (R07461, EC 2.8.1.4). Catalysed by tRNA uracil 4-sulfurtransferase: HALLA_11150.
  Thiamin monophosphate => Thiamine. Thiamin monophosphate + H2O <=> Thiamine + Orthophosphate (R02135, EC 3.1.3.1). Catalysed by alkaline phosphatase: HALLA_00325.
  Thiamin diphosphate => Thiamin triphosphate. Thiamin diphosphate + ADP <=> Thiamin triphosphate + AMP (R11319, EC 2.7.4.3). Catalysed by adenylate kinase: HALLA_15720.
  Thiamine => 4-Amino-5-hydroxymethyl-2-methylpyrimidine + 5-(2-Hydroxyethyl)-4-methylthiazole. Thiamine + H2O <=> 4-Amino-5-hydroxymethyl-2-methylpyrimidine + 5-(2-Hydroxyethyl)-4-methylthiazole + H+ (R02133, EC 3.5.99.2). Catalysed by thiaminase (transcriptional activator TenA): HALLA_10605.
  4-Amino-5-aminomethyl-2-methylpyrimidine => 4-Amino-5-hydroxymethyl-2-methylpyrimidine. 4-Amino-5-aminomethyl-2-methylpyrimidine + H2O <=> 4-Amino-5-hydroxymethyl-2-methylpyrimidine + Ammonia (R09993, EC 3.5.99.2). Catalysed by thiaminase (transcriptional activator TenA): HALLA_10605.

Compounds on the reference map, across all species:
NAD+; Pyridoxal phosphate; Pyruvate; Glycine; Thiamin diphosphate; L-Tyrosine; L-Cysteine; D-Glyceraldehyde 3-phosphate; Thiamine; Thiamin monophosphate; 4-Amino-5-hydroxymethyl-2-methylpyrimidine; Thiamine acetic acid; Thiamin triphosphate; Aminoimidazole ribotide; 5-(2-Hydroxyethyl)-4-methylthiazole; 4-Methyl-5-(2-phosphooxyethyl)thiazole; 4-Amino-2-methyl-5-(phosphooxymethyl)pyrimidine; 4-Amino-5-hydroxymethyl-2-methylpyrimidine diphosphate; Thiamine aldehyde; 1-Deoxy-D-xylulose 5-phosphate; Iminoglycine; Sulfur-carrier protein; [Enzyme]-cysteine; [Enzyme]-S-sulfanylcysteine; Adenylyl-[sulfur-carrier protein]; Thiocarboxy-[sulfur-carrier protein]; N-Formyl-4-amino-5-aminomethyl-2-methylpyrimidine; 2-[(2R,5Z)-2-Carboxy-4-methylthiazol-5(2H)-ylidene]ethyl phosphate; 2-(2-Carboxy-4-methylthiazol-5-yl)ethyl phosphate; 4-Amino-5-aminomethyl-2-methylpyrimidine; ADP-5-ethyl-4-methylthiazole-2-carboxylate

This pathway is Thiamine metabolism - Halostagnicola larsenii.
KEGG pathway hlr00730
Class: Metabolism > Metabolism of cofactors and vitamins

Modules complete in this genome:
  Thiamine biosynthesis, archaea, AIR (+ NAD+) => TMP/TPP (M00896)
  Thiamine salvage pathway, HMP/HET => TMP (M00899)

Related pathways:
  Glycolysis / Gluconeogenesis; Purine metabolism; Glycine, serine and threonine metabolism; Cysteine and methionine metabolism; Phenylalanine, tyrosine and tryptophan biosynthesis; Vitamin B6 metabolism
